Nucleotide excision repair - Thalassoporum mexicanum
KEGG pathway pseu03420
Organism: Thalassoporum mexicanum (Prokaryotes > Bacteria > Cyanobacteriota > Thalassoporum)
Projected from a reference pathway through KEGG orthologs, so not all of it need apply to this organism.
Class: Genetic Information Processing > Replication and repair

[Genes]
Pse7367_2383: transcription-repair coupling factor [K03723; EC 5.6.2.4]
Pse7367_0049: UvrABC system protein A [K03701]
Pse7367_3169: Excinuclease ABC subunit B [K03702]
Pse7367_2161: Excinuclease ABC subunit C [K03703]
Pse7367_0031: UvrD/REP helicase [K03657; EC 5.6.2.4]
Pse7367_3407: ATP-dependent DNA helicase, Rep family [K03657; EC 5.6.2.4]
Pse7367_2532: DNA ligase [K01972; EC 6.5.1.2]
